Organism: Trichloromonas acetexigens. Proteins placed by automatic annotation (unreviewed entries).

Other members. Genes: FL622_06755 (A0A550JGH7), FL622_01900 (A0A550JL61), nifN (FL622_01925, A0A550JL81), nifE (FL622_01930, A0A550JL84)

Pathway: Fe-Mo cofactor biosynthesis (cofactor biosynthesis) in Trichloromonas acetexigens.
